Carotenoid biosynthesis - Deinococcus ficus
KEGG pathway dfc00906
Organism: Deinococcus ficus (Prokaryotes > Bacteria > Deinococcota > Deinococcus)
Derived from the reference map by orthology, which does not show that the pathway is active here.
Class: Metabolism > Metabolism of terpenoids and polyketides

Lycopene biosynthesis, geranylgeranyl-PP => lycopene (module M00097, complete in this genome)
1. Geranylgeranyl diphosphate => Prephytoene diphosphate. 2 Geranylgeranyl diphosphate <=> Diphosphate + Prephytoene diphosphate (R02065, EC 2.5.1.32). Catalysed by 15-cis-phytoene synthase: DFI_00320.
2. Prephytoene diphosphate => 15-cis-Phytoene. Prephytoene diphosphate <=> Diphosphate + 15-cis-Phytoene (R04218, EC 2.5.1.32). Catalysed by 15-cis-phytoene synthase: DFI_00320.
3. 15-cis-Phytoene => 15,9'-dicis-Phytofluene. Reaction R09653. No gene is listed for this step.
4. 15,9'-dicis-Phytofluene => 9,15,9'-tricis-zeta-Carotene. Reaction R09654. No gene is listed for this step.
5. 9,15,9'-tricis-zeta-Carotene => 9,9'-dicis-zeta-Carotene. Reaction R09655. No gene is listed for this step.
6. 9,9'-dicis-zeta-Carotene => 7,9,9'-tricis-Neurosporene. Reaction R09656. No gene is listed for this step.
7. 7,9,9'-tricis-Neurosporene => 7,9,7',9'-tetracis-Lycopene. Reaction R09658. No gene is listed for this step.
8. 7,9,7',9'-tetracis-Lycopene => Lycopene. Reaction R07512. No gene is listed for this step.
9. From the product of step 2: 15-cis-Phytoene => all-trans-Phytofluene. 15-cis-Phytoene + Acceptor <=> all-trans-Phytofluene + Reduced acceptor (R09692, EC 1.3.99.28, 1.3.99.29, 1.3.99.31). Catalysed by phytoene desaturase: DFI_00325.
10. all-trans-Phytofluene => all-trans-zeta-Carotene. all-trans-Phytofluene + Acceptor <=> all-trans-zeta-Carotene + Reduced acceptor (R04787, EC 1.3.99.28, 1.3.99.29, 1.3.99.31). Catalysed by phytoene desaturase: DFI_00325.
11. all-trans-zeta-Carotene => all-trans-Neurosporene. all-trans-zeta-Carotene + Reduced acceptor + Oxygen <=> all-trans-Neurosporene + 2 H2O + Acceptor (R04798, EC 1.3.99.26, 1.3.99.28, 1.3.99.31). Catalysed by phytoene desaturase: DFI_00325.
12. all-trans-Neurosporene => Lycopene. all-trans-Neurosporene + Reduced acceptor + Oxygen <=> Lycopene + Acceptor + 2 H2O (R04800, EC 1.3.99.26, 1.3.99.31). Catalysed by phytoene desaturase: DFI_00325.

Zeaxanthin biosynthesis, lycopene => beta-carotene => zeaxanthin (module M01045, partly present)
1. Lycopene <=> gamma-Carotene (R05341, EC 5.5.1.19). Catalysed by lycopene beta-cyclase: DFI_00345.
2. gamma-Carotene <=> beta-Carotene (R03824, EC 5.5.1.19). Catalysed by lycopene beta-cyclase: DFI_00345.
3. beta-Carotene => beta-Cryptoxanthin. Reaction R07558. No gene is listed for this step.
4. beta-Cryptoxanthin => Zeaxanthin. Reaction R07559. No gene is listed for this step.

Further reactions
- Prephytoene diphosphate => 15-cis-Phytoene. Prephytoene diphosphate <=> all-trans-Phytoene + Diphosphate (R07270, EC 2.5.1.32). Catalysed by 15-cis-phytoene synthase: DFI_00320.

Modules complete in this genome
- Lycopene biosynthesis, geranylgeranyl-PP => lycopene (M00097)
